Organism: Bradyrhizobium manausense. Proteins placed by automatic annotation (unreviewed entries).

Sub-pathway: 2-hydroxy-3-oxosuccinate from L-tartrate
Step 1 of 1: tartrate decarboxylase (EC 4.1.1.73); D-malate dehydrogenase (decarboxylating) (EC 1.1.1.83); tartrate dehydrogenase (EC 1.1.1.93). Genes: AOQ71_14185 (A0A0R3E2K6)
  (2R,3R)-tartrate + H(+) = (R)-glycerate + CO2 [RHEA:13317]
  (R)-malate + NAD(+) = pyruvate + CO2 + NADH [RHEA:18365]
  (2R,3R)-tartrate + NAD(+) = 2-hydroxy-3-oxosuccinate + NADH + H(+) [RHEA:15209]
  (2R,3S)-tartrate + NAD(+) = 2-hydroxy-3-oxosuccinate + NADH + H(+) [RHEA:16457]
  tartrate + NAD(+) = 2-hydroxy-3-oxosuccinate + NADH + H(+) [RHEA:18853]
Step 1 of 1: tartrate dehydrogenase (EC 1.1.1.93); D-malate dehydrogenase (decarboxylating) (EC 1.1.1.83); tartrate decarboxylase (EC 4.1.1.73). Genes: AOQ71_27300 (A0A0R3D6I7)
  (2R,3S)-tartrate + NAD(+) = 2-hydroxy-3-oxosuccinate + NADH + H(+) [RHEA:16457]
  tartrate + NAD(+) = 2-hydroxy-3-oxosuccinate + NADH + H(+) [RHEA:18853]
  (R)-malate + NAD(+) = pyruvate + CO2 + NADH [RHEA:18365]
  (2R,3R)-tartrate + H(+) = (R)-glycerate + CO2 [RHEA:13317]
  (2R,3R)-tartrate + NAD(+) = 2-hydroxy-3-oxosuccinate + NADH + H(+) [RHEA:15209]

Pathway: tartrate degradation (carbohydrate acid metabolism) in Bradyrhizobium manausense.
